L-cysteine biosynthesis in Paucilactobacillus oligofermentans DSM 15707 = LMG 22743

Class: Amino-acid biosynthesis. Proteins placed by automatic annotation (unreviewed entries).

Sub-pathway: L-cysteine from L-serine
Step 1 of 2: serine O-acetyltransferase (EC 2.3.1.30). Genes: FC70_GL000063 (A0A0R1RM61)
  L-serine + acetyl-CoA = O-acetyl-L-serine + CoA [RHEA:24560]
